Lipopolysaccharide Biosynthesis / Recycling in Moellerella wisconsensis ATCC 35017
Subsystem of EMBL GEMs Moellerella wisconsensis ATCC 35017, a genome-scale metabolic model of Moellerella wisconsensis ATCC 35017. It holds 59 reactions and 50 genes.
The model file names no subsystems; reactions are grouped by the subsystem or pathway that their identifiers have in BiGG, VMH, KEGG or MetaCyc, so a group may be only a fragment of its pathway.

reaction | equation | compartment | EC | gene rule | PMID
ECAtpp: Enterobacterial common antigen transferase (flippase, cytoplasm to periplasm) | Undecaprenyl-diphospho N-acetylglucosamine-N-acetylmannosaminuronate-N-acetamido-4,6-dideoxy-D-galactose [cytosol] => Undecaprenyl-diphospho N-acetylglucosamine-N-acetylmannosaminuronate-N-acetamido-4,6-dideoxy-D-galactose [periplasm] | several | - | WP_053907145.1 | -
ECAP1pp: Enterobacterial common antigen polymerase (periplasm) | 2 Undecaprenyl-diphospho N-acetylglucosamine-N-acetylmannosaminuronate-N-acetamido-4,6-dideoxy-D-galactose => (enterobacterial common antigen)x2 undecaprenyl-diphosphate + H+ + Undecaprenyl diphosphate | periplasm | - | wzyE [WP_047254900_1] and WP_053907151.1 | -
ECAP2pp: Enterobacterial common antigen polymerase (periplasm) | (enterobacterial common antigen)x2 undecaprenyl-diphosphate + Undecaprenyl-diphospho N-acetylglucosamine-N-acetylmannosaminuronate-N-acetamido-4,6-dideoxy-D-galactose => (enterobacterial common antigen)x3 undecaprenyl-diphosphate + H+ + Undecaprenyl diphosphate | periplasm | - | wzyE [WP_047254900_1] and WP_053907151.1 | -
ECAP3pp: Enterobacterial common antigen polymerase (periplasm) | (enterobacterial common antigen)x3 undecaprenyl-diphosphate + Undecaprenyl-diphospho N-acetylglucosamine-N-acetylmannosaminuronate-N-acetamido-4,6-dideoxy-D-galactose => (enterobacterial common antigen)x4 undecaprenyl-diphosphate + H+ + Undecaprenyl diphosphate | periplasm | - | wzyE [WP_047254900_1] and WP_053907151.1 | -
ECA4OALpp: Enterobacterial common antigen (x4) O-antigen ligase (periplasm) | Core oligosaccharide lipid A + (enterobacterial common antigen)x4 undecaprenyl-diphosphate => (enterobacterial common antigen)x4 core oligosaccharide lipid A + H+ + Undecaprenyl diphosphate | periplasm | - | WP_082335379.1 | -
ECA4COLIPAabctex: Enterobacterial common antigen (x4) core oligosaccharide lipid A transport via ABC system (periplasm to extracellular) | ATP [cytosol] + H2O [cytosol] + (enterobacterial common antigen)x4 core oligosaccharide lipid A [periplasm] => ADP [cytosol] + H+ [cytosol] + Phosphate [cytosol] + (enterobacterial common antigen)x4 core oligosaccharide lipid A [extracellular space] | several | - | lptF [WP_047257479_1] and WP_053906978.1 and WP_053906979.1 and WP_053906980.1 and WP_053907073.1 | -
K2L4Aabctex: KDO(2)-lipid IV A transport via ABC system (periplasm to extracellular) | ATP [cytosol] + H2O [cytosol] + KDO(2)-lipid IV(A) [periplasm] => ADP [cytosol] + H+ [cytosol] + Phosphate [cytosol] + KDO(2)-lipid IV(A) [extracellular space] | several | - | lptF [WP_047257479_1] and WP_053906978.1 and WP_053906979.1 and WP_053906980.1 and WP_053907073.1 | -
KDOPS: 3-deoxy -D-manno-octulosonic -acid 8-phosphate synthase | D-Arabinose 5-phosphate + H2O + Phosphoenolpyruvate => 3-Deoxy-D-manno-octulosonate 8-phosphate + Phosphate | cytosol | 2.5.1.55 | WP_053908499.1 | -
KDOPP: 3-deoxy-manno-octulosonate-8-phosphatase | H2O + 3-Deoxy-D-manno-octulosonate 8-phosphate => 3-Deoxy-D-manno-2-octulosonate + Phosphate | cytosol | 3.1.3.45 | WP_053906977.1 | -
KDOCT2: 3-deoxy-manno-octulosonate cytidylyltransferase | CTP + 3-Deoxy-D-manno-2-octulosonate => CMP-3-deoxy-D-manno-octulosonate + Diphosphate | cytosol | 2.7.7.38 | WP_053908840.1 | -
MOAT: 3-deoxy-D-manno-octulosonic acid transferase | CMP-3-deoxy-D-manno-octulosonate + 2,3,2'3'-Tetrakis(beta-hydroxymyristoyl)-D-glucosaminyl-1,6-beta-D-glucosamine 1,4'-bisphosphate => CMP + H+ + KDO-lipid IV(A) | cytosol | 2.4.99.12 | WP_053907230.1 | -
MOAT2: 3-deoxy-D-manno-octulosonic acid transferase | CMP-3-deoxy-D-manno-octulosonate + KDO-lipid IV(A) => CMP + H+ + KDO(2)-lipid IV(A) | cytosol | 2.4.99.13 | WP_053907230.1 | -
EDTXS1: Endotoxin Synthesis (lauroyl transferase) | Dodecanoyl-ACP (n-C12:0ACP) + KDO(2)-lipid IV(A) => Acyl carrier protein + KDO(2)-lipid IV(A) with laurate | cytosol | 2.3.1.241 | WP_053908773.1 | -
UAGAAT: UDP-N-acetylglucosamine acyltransferase | (R)-3-Hydroxytetradecanoyl-[acyl-carrier protein] + UDP-N-acetyl-D-glucosamine <=> Acyl carrier protein + UDP-3-O-(3-hydroxytetradecanoyl)-N-acetylglucosamine | cytosol | 2.3.1.129 | WP_053906889.1 or (acpP [WP_047256946_1] and WP_053906889.1) | -
UHGADA: UDP-3-O-acetylglucosamine deacetylase | H2O + UDP-3-O-(3-hydroxytetradecanoyl)-N-acetylglucosamine => Acetate + UDP-3-O-(3-hydroxytetradecanoyl)-D-glucosamine | cytosol | 3.5.1.108 | lpxC [WP_047256302_1] | -
U23GAAT: UDP-3-O-(3-hydroxymyristoyl)glucosamine acyltransferase | (R)-3-Hydroxytetradecanoyl-[acyl-carrier protein] + UDP-3-O-(3-hydroxytetradecanoyl)-D-glucosamine => Acyl carrier protein + H+ + UDP-2,3-bis(3-hydroxytetradecanoyl)glucosamine | cytosol | 2.3.1.191 | WP_053906890.1 | -
LPADSS: Lipid A disaccaride synthase | 2,3-Bis(3-hydroxytetradecanoyl)-beta-D-glucosaminyl 1-phosphate + UDP-2,3-bis(3-hydroxytetradecanoyl)glucosamine => H+ + Lipid A Disaccharide + UDP | cytosol | 2.4.1.182 | WP_053906888.1 | -
TDSK: Tetraacyldisaccharide 4'kinase | ATP + Lipid A Disaccharide => ADP + H+ + 2,3,2'3'-Tetrakis(beta-hydroxymyristoyl)-D-glucosaminyl-1,6-beta-D-glucosamine 1,4'-bisphosphate | cytosol | 2.7.1.130 | WP_053908841.1 | -
USHD: UDP-sugar hydrolase | H2O + UDP-2,3-bis(3-hydroxytetradecanoyl)glucosamine => 2 H+ + 2,3-Bis(3-hydroxytetradecanoyl)-beta-D-glucosaminyl 1-phosphate + UMP | cytosol | 3.6.1.54 | WP_053907771.1 or WP_053907781.1 | -
EDTXS2: Endotoxin Synthesis (myristoyl transferase) | KDO(2)-lipid IV(A) with laurate + Myristoyl-ACP (n-C14:0ACP) => Acyl carrier protein + KDO(2)-lipid (A) | cytosol | 2.3.1.243 | WP_053908448.1 | -
HEPT1: Heptosyltransferase I (LPS core synthesis) | ADP-L-glycero-D-manno-heptose + KDO(2)-lipid (A) => ADP + H+ + Heptosyl-kdo2-lipidA | cytosol | 2.4 | WP_053907228.1 | -
HEPT2: Heptosyltransferase II (LPS core synthesis) | ADP-L-glycero-D-manno-heptose + Heptosyl-kdo2-lipidA => ADP + H+ + Heptosyl-heptosyl-kdo2-lipidA | cytosol | 2 | WP_053907227.1 | -
HEPK1: LPS heptose kinase I (LPS core synthesis) | ATP + Heptosyl-heptosyl-kdo2-lipidA => ADP + H+ + Phospho-heptosyl-heptosyl-kdo2-lipidA | cytosol | - | WP_053907234.1 | -
HEPT3: Heptosyltransferase III (LPS core synthesis) | ADP-L-glycero-D-manno-heptose + Phospho-heptosyl-heptosyl-kdo2-lipidA => ADP + H+ + Heptosyl-phospho-heptosyl-heptosyl-kdo2-lipidA | cytosol | - | WP_053907238.1 | -
HEPK2: LPS heptose kinase II (LPS core synthesis) | ATP + Heptosyl-phospho-heptosyl-heptosyl-kdo2-lipidA => ADP + H+ + Phospho-heptosyl-phospho-heptosyl-heptosyl-kdo2-lipidA | cytosol | - | WP_082335380.1 | -
MOAT3C: 3-deoxy-D-manno-octulosonic acid transferase III (LPS core biosynthesis) | CMP-3-deoxy-D-manno-octulosonate + Phospho-heptosyl-phospho-heptosyl-heptosyl-kdo2-lipidA => CMP + H+ + Kdo-phospho-heptosyl-phospho-heptosyl-heptosyl-kdo2-lipidA | cytosol | - | - | -
RHAT1: Rhamnosyltransferase I (LPS core biosynthesis) | DTDP-L-rhamnose + Kdo-phospho-heptosyl-phospho-heptosyl-heptosyl-kdo2-lipidA => DTDP + H+ + Inner core oligosaccharide lipid A (E coli) | cytosol | - | - | -
GLCTR1: Glucosyltransferase I (LPS core synthesis) | Inner core oligosaccharide lipid A (E coli) + UDPglucose => Glucosyl-inner core oligosaccharide lipid A + H+ + UDP | cytosol | - | WP_053907235.1 | -
GALT1: Galactosyltransferase I (LPS core synthesis) | Glucosyl-inner core oligosaccharide lipid A + UDPglucose => Galactosyl-glucosyl-inner core oligosaccharide lipid A + H+ + UDP | cytosol | - | - | -
GLCTR2: Glucosyltransferase II (LPS core synthesis) | Galactosyl-glucosyl-inner core oligosaccharide lipid A + UDPglucose => Glucosyl-galactosyl-glucosyl-inner core oligosaccharide lipid A + H+ + UDP | cytosol | - | WP_053907233.1 | -
GLCTR3: Glucosyltransferase III (LPS core synthesis) | Glucosyl-galactosyl-glucosyl-inner core oligosaccharide lipid A + UDPglucose => Glucosyl-glucosyl-galactosyl-glucosyl-inner core oligosaccharide lipid A + H+ + UDP | cytosol | - | WP_053907232.1 | -
HEPT4: Heptosyltransferase IV (LPS core synthesis) | ADP-L-glycero-D-manno-heptose + Glucosyl-glucosyl-galactosyl-glucosyl-inner core oligosaccharide lipid A => ADP + Core oligosaccharide lipid A + H+ | cytosol | 2.4.1.56 | - | -
COLIPAabcpp: Core oligosaccharide lipid A transport via ABC system (periplasm) | ATP [cytosol] + Core oligosaccharide lipid A [cytosol] + H2O [cytosol] => ADP [cytosol] + H+ [cytosol] + Phosphate [cytosol] + Core oligosaccharide lipid A [periplasm] | several | - | WP_053908842.1 | -
COLIPAabctex: Core oligosaccharide lipid A transport via ABC system (periplasm to extracellular) | ATP [cytosol] + H2O [cytosol] + Core oligosaccharide lipid A [periplasm] => ADP [cytosol] + H+ [cytosol] + Phosphate [cytosol] + Core oligosaccharide lipid A [extracellular space] | several | - | lptF [WP_047257479_1] and WP_053906978.1 and WP_053906979.1 and WP_053906980.1 and WP_053907073.1 | -
LIPAHT2ex: Core oligosaccharide lipid A:hexadecanoate transferase (n-C16:0) (extracellular membrane) | Core oligosaccharide lipid A + H+ + Hexadecanoate (n-C16:0) => H2O + Hepta-acylated core oligosaccharide lipid A (E. coli) | extracellular space | - | WP_053908194.1 | -
LA4NTpp: 4-amino-4-deoxy-L-arabinotransferase (LPS lipid A modification, periplasmic face of membrane)) | Core oligosaccharide lipid A + Undecaprenyl phosphate-4-amino-4-deoxy-L-arabinose => 4-Amino-4-deoxy-L-arabinose modified core oligosaccharide lipid A + Undecaprenyl phosphate | periplasm | - | WP_053907510.1 or WP_053908632.1 | -
ACOLIPAabctex: Arabinose modified core oligosaccharide lipid A transport via ABC system (periplasm to extracellular) | ATP [cytosol] + H2O [cytosol] + 4-Amino-4-deoxy-L-arabinose modified core oligosaccharide lipid A [periplasm] => ADP [cytosol] + H+ [cytosol] + Phosphate [cytosol] + 4-Amino-4-deoxy-L-arabinose modified core oligosaccharide lipid A [extracellular space] | several | - | lptF [WP_047257479_1] and WP_053906978.1 and WP_053906979.1 and WP_053906980.1 and WP_053907073.1 | -
UDCPPtppi: Undecaprenyl phosphate transport (cytoplasm to periplasm) | Undecaprenyl phosphate [periplasm] => Undecaprenyl phosphate [cytosol] | several | - | - | -
UPLA4FNT: Undecaprenyl phosphate-L-Ara4FN transferase | Undecaprenyl phosphate + Uridine 5''-diphospho-{beta}-4-deoxy-4-formamido-L-arabinose => Undecaprenyl phosphate-4-amino-4-formyl-L-arabinose + UDP | cytosol | - | WP_053908635.1 | -
UPLA4FNF: Undecaprenyl phosphate-L-Ara4FN formylase | H2O + Undecaprenyl phosphate-4-amino-4-formyl-L-arabinose => Formate + Undecaprenyl phosphate-4-amino-4-deoxy-L-arabinose | cytosol | - | WP_053908633.1 | -
ULA4Ntppi: Transport (cytoplasm to periplasm) | Undecaprenyl phosphate-4-amino-4-deoxy-L-arabinose [cytosol] => Undecaprenyl phosphate-4-amino-4-deoxy-L-arabinose [periplasm] | several | - | WP_053908630.1 and WP_053908631.1 | -
LIPAabcpp: Lipid A transport via ABC system (periplasm) | ATP [cytosol] + H2O [cytosol] + KDO(2)-lipid (A) [cytosol] => ADP [cytosol] + H+ [cytosol] + Phosphate [cytosol] + KDO(2)-lipid (A) [periplasm] | several | - | WP_053907680.1 or WP_053908842.1 | -
LIPAabctex: Lipid A transport via ABC system (periplasm to extracellular) | ATP [cytosol] + H2O [cytosol] + KDO(2)-lipid (A) [periplasm] => ADP [cytosol] + H+ [cytosol] + Phosphate [cytosol] + KDO(2)-lipid (A) [extracellular space] | several | - | lptF [WP_047257479_1] and WP_053906978.1 and WP_053906979.1 and WP_053906980.1 and WP_053907073.1 | -
LIPAHTex: Lipid A:hexadecanoate transferase (n-C16:0) (extracellular membrane) | H+ + Hexadecanoate (n-C16:0) + KDO(2)-lipid (A) => H2O + Hepta-acylated KDO(2)-lipid (A) | extracellular space | - | WP_053908194.1 | -
PETNT161pp: Phosphoethanolamine transferase (c-C16:1) | KDO(2)-lipid (A) + Phosphatidylethanolamine (dihexadec-9enoyl, n-C16:1) => 1,2-Diacyl-sn-glycerol (dihexadec-9-enoyl, n-C16:1) + Phosphoethanolamine KDO(2)-lipid (A) | periplasm | - | WP_053907370.1 | -
ENLIPAabctex: Phosphoethanolamine lipid A transport via ABC system (periplasm to extracellular) | ATP [cytosol] + H2O [cytosol] + Phosphoethanolamine KDO(2)-lipid (A) [periplasm] => ADP [cytosol] + H+ [cytosol] + Phosphate [cytosol] + Phosphoethanolamine KDO(2)-lipid (A) [extracellular space] | several | - | lptF [WP_047257479_1] and WP_053906978.1 and WP_053906979.1 and WP_053906980.1 and WP_053907073.1 | -
PETNT181pp: Phosphoethanolamine transferase (c-C16:1) | KDO(2)-lipid (A) + Phosphatidylethanolamine (dioctadec-11-enoyl, n-C18:1) => 1,2-Diacyl-sn-glycerol (dioctadec-11-enoyl, n-C18:1) + Phosphoethanolamine KDO(2)-lipid (A) | periplasm | - | WP_053907370.1 | -
EDTXS3: Endotoxin Synthesis (palmitoleoyl ACP) | Cis-hexadec-9-enoyl-[acyl-carrier protein] (n-C16:1) + KDO(2)-lipid IV(A) => Acyl carrier protein + KDO(2)-lipid IV(A) with palmitoleoyl | cytosol | - | WP_053908108.1 | -
EDTXS4: Endotoxin Synthesis (myristoyl transferase) | KDO(2)-lipid IV(A) with palmitoleoyl + Myristoyl-ACP (n-C14:0ACP) => Acyl carrier protein + Cold adapted KDO(2)-lipid (A) | cytosol | - | WP_053908448.1 | -
LIPACabcpp: Lipid (cold) A transport via ABC system (periplasm) | ATP [cytosol] + H2O [cytosol] + Cold adapted KDO(2)-lipid (A) [cytosol] => ADP [cytosol] + H+ [cytosol] + Phosphate [cytosol] + Cold adapted KDO(2)-lipid (A) [periplasm] | several | - | WP_053908842.1 | -
CLIPAabctex: Cold lipid A transport via ABC system (periplasm to extracellular) | ATP [cytosol] + H2O [cytosol] + Cold adapted KDO(2)-lipid (A) [periplasm] => ADP [cytosol] + H+ [cytosol] + Phosphate [cytosol] + Cold adapted KDO(2)-lipid (A) [extracellular space] | several | - | lptF [WP_047257479_1] and WP_053906978.1 and WP_053906979.1 and WP_053906980.1 and WP_053907073.1 | -
S7PI: Sedoheptulose 7-phosphate isomerase | Sedoheptulose 7-phosphate => D-Glycero-D-manno-heptose 7-phosphate | cytosol | 5.3.1.28 | WP_053906946.1 or WP_053906959.1 or WP_053909132.1 | -
GMHEPK: D-glycero-D-manno-heptose 7-phosphate kinase | ATP + D-Glycero-D-manno-heptose 7-phosphate => ADP + D-Glycero-D-manno-heptose 1,7-bisphosphate + H+ | cytosol | - | hldE [WP_053906940_1] | -
GMHEPPA: D-glycero-D-manno-heptose 1,7-bisphosphate phosphatase | D-Glycero-D-manno-heptose 1,7-bisphosphate + H2O => D-Glycero-D-manno-heptose 1-phosphate + Phosphate | cytosol | - | WP_053906875.1 | -
GMHEPAT: D-glycero-D-manno-hepose 1-phosphate adenyltransferase | ATP + D-Glycero-D-manno-heptose 1-phosphate + H+ => ADP-D-glycero-D-manno-heptose + Diphosphate | cytosol | 2.7.7.70 | hldE [WP_053906940_1] | -
AGMHE: ADP-D-glycero-D-manno-heptose epimerase | ADP-D-glycero-D-manno-heptose => ADP-L-glycero-D-manno-heptose | cytosol | 5.1.3.20 | WP_053907226.1 | -
UDPGDC: UDP-glucuronate C-4'' decarboxylase | NAD+ + UDP-D-glucuronate => CO2 + NADH + UDP-4-keto-pyranose | cytosol | 1.1.1.305 | WP_053908634.1 | -
UDPKAAT: UDP-4''-ketopentose:UDP-4-amino-4-deoxy-L-arabinose aminotransferase | L-Glutamate + UDP-4-keto-pyranose <=> 2-Oxoglutarate + Uridine 5''-diphospho-{beta}-4-deoxy-4-amino-L-arabinose | cytosol | 2.6.1.87 | WP_053908636.1 | -
ULA4NFT: UDP-L-Ara4N formyltransferase | 10-Formyltetrahydrofolate + Uridine 5''-diphospho-{beta}-4-deoxy-4-amino-L-arabinose => H+ + 5,6,7,8-Tetrahydrofolate + Uridine 5''-diphospho-{beta}-4-deoxy-4-formamido-L-arabinose | cytosol | 2.1.2.13 | WP_053908634.1 | -